Organism: Lonicera japonica
Source: MapMan bin assignment (PLAZA 5.0)

Genes assigned to this bin (4):
Lj1P1067T11, Lj4A777G65, Lj4A49G68, Lj7A652G68

MapMan bin: Protein modification > targeting peptide maturation > plastid > plastidic signal peptidase (PLSP/TPP)
Identifier: 18.11.3.4
Parent bin: Protein modification > targeting peptide maturation > plastid
